Siroheme biosynthesis in Hymenobacter chitinivorans DSM 11115

Class: Porphyrin-containing compound metabolism. Proteins placed by automatic annotation (unreviewed entries).

Sub-pathway: sirohydrochlorin from precorrin-2
Step 1 of 1: precorrin-2 dehydrogenase (EC 1.3.1.76). Genes: CLV45_0249 (A0A2M9BLK7), CLV45_2128 (A0A2M9BRY7)
  precorrin-2 + NAD(+) = sirohydrochlorin + NADH + 2 H(+) [RHEA:15613]
